Pathway: RNA degradation - Lacticaseibacillus styriensis
KEGG pathway lsb03018
Organism: Lacticaseibacillus styriensis (Prokaryotes > Bacteria > Bacilli > Lacticaseibacillus)
Projected from a reference pathway through KEGG orthologs, so not all of it need apply to this organism.
Only part of this genome's gene assignments is listed here.
Class: Genetic Information Processing > Folding, sorting and degradation

The correct processing, quality control and turnover of cellular RNA molecules are critical to many aspects in the expression of genetic information. In eukaryotes, two major pathways of mRNA decay exist and both pathways are initiated by poly(A) shortening of the mRNA. In the 5' to 3' pathway, this is followed by decapping which then permits the 5' to 3' exonucleolytic degradation of transcripts. In the 3' to 5' pathway, the exosome, a large multisubunit complex, plays a key role. The exosome exists in archaeal cells, too. In bacteria, endoribonuclease E, a key enzyme involved in RNA decay and processing, organizes a protein complex called degradosome. RNase E or R interacts with the phosphate-dependent exoribonuclease polynucleotide phosphorylase, DEAD-box helicases, and additional factors in the RNA-degrading complex.

[Genes]
pfkA (LACSTY_001346): 6-phosphofructokinase 1 [K00850; EC 2.7.1.11]
eno (LACSTY_000918): enolase 1/2/3 [K01689; EC 4.2.1.11]
dnaK (LACSTY_001522): molecular chaperone DnaK [K04043]
groL (LACSTY_002124): chaperonin GroEL [K04077; EC 5.6.1.7]
LACSTY_002481: DEAD/DEAH box helicase [K05592; EC 5.6.2.7]
rnr (LACSTY_000923): ribonuclease R [K12573; EC 3.1.13.1]
LACSTY_001288: ribonuclease J [K12574; EC 3.1.-.-]
rny (LACSTY_000878): ribonucrease Y [K18682; EC 3.1.-.-]
